Organism: Brassica rapa
Source: PlantRegMap (part 3 of 3)

Genes with the motif in their promoter, continued:
LOC103829908, LOC103871291, LOC103860174, LOC103854596, LOC103845546, LOC103853382, LOC103838856, LOC103848511, LOC103866643, LOC103828297, LOC103845831, LOC103860037, LOC103870607, LOC103845950, LOC103853266, LOC103859067, LOC103844233, LOC103867734, LOC103861119, LOC103830831, LOC103840623, LOC103866575, LOC103845836, LOC103849945, LOC103871915,
LOC103839722, LOC103847121, LOC103862888, LOC103838853, LOC103867521, LOC103859293, LOC103831313, LOC103834440, LOC103843497, LOC103833828, LOC103848862, LOC103867360, LOC103862165, LOC103871855, LOC103851023, LOC103851573, LOC103842827, LOC103831316, LOC103831947, LOC103848404, LOC103843157, LOC103857182, LOC103850828, LOC103870011, LOC103874137,
LOC103851018, LOC103859143, LOC103851121, LOC103829609, LOC103853458, LOC103851052, LOC103836051, LOC103827753, LOC103866309, LOC103867637, LOC103859286, LOC103845099, LOC103841319, LOC103832945, LOC103853865, LOC103858971, LOC103832557, LOC103839096, LOC103856545, LOC103866311, LOC103830938, LOC103857441, LOC103832342, LOC103832234, LOC103848993,
LOC103844259, TRNAC-GCA, LOC103837378, LOC103869377, LOC103860632, LOC103865340, LOC103854475, LOC103842477, LOC103856166, LOC103837142, LOC103841053, LOC103835524, LOC103837729, LOC103831880, LOC103832839, LOC103828023, LOC103848519, LOC103846211, LOC103844367, LOC103829941, LOC103836802, LOC103857489, LOC103864255, LOC103832441, LOC103839813,
LOC103832789, LOC103872031, LOC103842686, LOC103832504, LOC103832474, LOC103853027, LOC103862719, LOC103855215, LOC103874602, LOC103859294, LOC103870778, LOC103858470, LOC103868775, LOC103840369, LOC103866654, LOC103836013, LOC103845218, LOC103874050, LOC103874318, LOC103862654, LOC103858341, LOC103835740, LOC103845310, LOC103864808, LOC103837845,
LOC103835629, LOC103859089, LOC103829790, LOC103858068, LOC103856954, LOC103864584, LOC103865081, LOC103833190, LOC103841994, LOC103830761, LOC103867187, LOC103847659, LOC103859238, LOC103873865, LOC103850679, LOC103849509, LOC103846374, LOC103827559, LOC103842112, LOC103832043, TRNAK-CUU, LOC103843496, LOC103839709, LOC103853554, LOC103873001,
LOC103864853, LOC103870366, LOC103870888, LOC103834824, LOC103854243, LOC103842306, LOC103872447, LOC103846904, LOC103833896, LOC103844234, LOC103859417, LOC103865917, LOC103861410, LOC103837974, LOC103872090, LOC103874166, LOC103843266, LOC103861863, LOC103841073, LOC103850054, LOC103850721, LOC103854286, LOC103848914, LOC103850460, LOC103829453,
LOC103872606, LOC103863384, LOC103840580, LOC103831824, LOC103848861, LOC103828120, LOC103862206, LOC103854648, LOC103871597, LOC103835238, LOC103861911, LOC103853218, LOC103849949, LOC103862431, LOC103846537, LOC103842166, LOC103842904, LOC103850180, LOC103860007, LOC103870345, LOC103867391, LOC103860746, LOC103857361, LOC103866432, LOC103843969,
LOC103847013, LOC103840737, LOC103837279, LOC103866088, LOC103831973, LOC103874819, LOC103874739, LOC103830447, LOC103843092, LOC103846188, LOC103857059, LOC103865484, TRNAR-CCU, LOC103833731, LOC103871885, LOC103829148, LOC103857472, LOC103866847, LOC103866177, LOC103860195, LOC103833399, LOC103870424, LOC103857395, LOC103836897, LOC103847483,
LOC103870253, LOC103859680, LOC103851571, LOC103868521, LOC103842881, LOC103861866, LOC103833667, LOC103838059, LOC103863545, LOC103875379, LOC103835501, LOC103857265, LOC103859864, LOC103868409, LOC103873196, LOC103844459, LOC103871564, LOC103868550, LOC103837310, LOC103859308, LOC103857718, LOC103870425, LOC103846109, LOC103846651, LOC103871408,
LOC103831959, LOC103837904, LOC103869821, LOC103850299, LOC103865411, LOC103839924, LOC103832375, LOC103861214, LOC103863483, LOC103854343, LOC103862226, LOC103837377, LOC103859388, LOC103837480, LOC103851562, TRNAQ-CUG, LOC103839660, LOC103853829, LOC103849056, LOC103865530, LOC103844015, LOC103836204, LOC103859633, LOC103871272, LOC103865160,
LOC103843633, LOC103841323, LOC103832712, LOC103844473, LOC103856673, LOC103855039, LOC103868378, LOC103841396, LOC103856434, LOC103862372, LOC103838234, LOC103871799, LOC103830254, LOC103867473, LOC103874516, LOC103830370, LOC103863465, LOC103850913, LOC103843557, LOC103848416, LOC103874437, LOC103863300, TRNAW-CCA, LOC103868548, LOC103830762,
LOC103862617, LOC103847366, LOC103840138, LOC103856576, LOC103845143, LOC103845825, LOC103866235, LOC103832882, LOC103853336, LOC103857484, LOC103841159, LOC103832815, LOC103864288, LOC103858682, LOC103833616, LOC103831923, LOC103872124, LOC103873432, LOC103872809, LOC103852780, LOC103850087, LOC103870529, LOC103837564, LOC103859142, LOC103853831,
LOC103855085, LOC103861259, LOC103869882, LOC103866274, LOC103844750, LOC103863853, LOC103830697, LOC103872712, LOC103873429, LOC103875289, LOC103832069, LOC103862582, LOC103849000, LOC103870376, LOC103868483, LOC103855789, LOC103855502, LOC103840535, LOC103851301, LOC103843027, LOC103843819, TRNAQ-UUG, LOC103839068, LOC103835201, LOC103874490,
LOC103845569, TRNAV-AAC, LOC103872046, LOC103858915, LOC103846859, LOC103853903, LOC103859908, LOC103842045, LOC103853097, LOC103846383, LOC103873979, LOC103842183, LOC103837868, LOC103852305, LOC103854967, LOC103853737, LOC103831560, LOC103829099, LOC103856723, LOC103864713, LOC103847769, LOC103874301, LOC103847073, LOC103859328, LOC103851973,
LOC103850269, LOC103830343, LOC103848208, LOC103848947, LOC103850620, LOC103828241, LOC103871868, LOC103860367, LOC103848152, LOC103837511, LOC103843134, LOC103847280, LOC103864740, LOC103870293, LOC103832552, LOC103858275, LOC103831639, LOC103870556, LOC103844749, LOC103869412, LOC103862679, LOC103873714, LOC103839604, LOC103828148, TRNAS-AGA,
LOC103840994, LOC103853504, LOC103870970, LOC103831463, LOC103869093, LOC103856291, LOC103863311, LOC103836638, LOC103851297, LOC103874821, LOC103855090, LOC103855845, LOC103869636, TRNAG-GCC, LOC103848033, LOC103870271, LOC103847055, LOC103852551, LOC103848234, LOC103852676, LOC103838215, LOC103870921, LOC103839464, LOC103849700, LOC103873727,
LOC103865567, LOC103852164, LOC103849227, LOC103869907, LOC103838959, LOC103830881, LOC103871010, LOC103831065, LOC103873201, LOC103861038, LOC103859099, LOC103838394, LOC103841346, TRNAS-GCU, LOC103855296, LOC103833304, LOC103859410, LOC103847215, LOC103867038, LOC103830987, LOC103862336, LOC103845183, LOC103850105, LOC103842935, LOC103863685,
LOC103847772, LOC103867039, LOC103861688, LOC103855882, LOC103851526, LOC103870713, LOC103865192, LOC103868359, LOC103864084, LOC103850857, LOC103868135, LOC103846176, LOC103859683, LOC103874515, LOC103871190, LOC103837217, LOC103870067, LOC103843218, LOC103831595, LOC103873221, LOC103840585, LOC103870619, LOC103855666, LOC103841801, LOC103851799,
LOC103845049, LOC103872811, LOC103830890, LOC103855574, LOC103833002, LOC103839619, LOC103839370, LOC103833728, LOC103842278, LOC103832954, LOC103835505, LOC103836630, LOC103855620, LOC103853772, LOC103842862, LOC103837031, LOC103841606, LOC103844731, LOC103869991, LOC103847877, LOC103850575, LOC103842851, LOC103858432, LOC103866018, LOC103865667,
LOC103845242, LOC103837187, LOC103871255, LOC103848765, LOC103864175, LOC103833339, LOC103859161, LOC103857487, LOC103832713, LOC103866623, LOC103828498, LOC103851032, LOC103827543, LOC103873463, LOC103868868, LOC103874938, LOC103836988, LOC103851627, LOC103855835, LOC103848933, LOC103871046, LOC103829527, LOC103861248, LOC103869874, LOC103833482,
LOC103842144, LOC103835372, LOC103837908, LOC103843424, LOC103846757, LOC103847906, LOC103845968, LOC103848214, LOC103837670, TRNAR-ACG, LOC103844268, LOC103836249, LOC103841808, LOC103854862, LOC103850369, LOC103844178, LOC103869613, LOC103833400, LOC103850415, LOC103848078, LOC103845333, LOC103864421, LOC103836938, LOC103835733, LOC103867277,
LOC103842803, LOC103848582, LOC103843869, LOC103843816, LOC103850127, LOC103864352, LOC103841649, LOC103848634, LOC103839040, LOC103864008, LOC103839107, LOC103846516, LOC103875199, LOC103873282, LOC103843941, LOC103853016, LOC103854684, LOC103836648, LOC103867596, LOC103860635, LOC103839768, LOC103863278, LOC103846430, LOC103831409, LOC103864260,
LOC103844604, LOC103855984, LOC103852774, LOC103861456, LOC103845822, LOC103869034, LOC103839105, LOC103868691, LOC103850347, LOC103839109, LOC103843355, LOC103832398, LOC103868179, LOC103862126, LOC103870637, LOC103855880, LOC103834966, LOC103836844, LOC103867518, LOC103838144, LOC103849421, LOC103867435, LOC103872266, LOC103859062, LOC103866961,
LOC103842090, LOC103837413, LOC103867702, LOC103840527, LOC103840575, LOC103856586, LOC103872699, LOC103863112, LOC103837638, LOC103831756, LOC103868205, LOC103873303, LOC103836044, LOC103831867, LOC103866111, LOC103850875, LOC103865438, LOC103866487, LOC103871616, LOC103871932, LOC103844532, LOC103862772, LOC103866102, LOC103836669, LOC103835639,
LOC103833166, LOC103834047, LOC103865503, LOC103859116, LOC103872893, LOC103863997, LOC103851874, LOC103859212, LOC103856405, LOC103834135, LOC103838079, LOC103847622, LOC103863270, LOC103828548, LOC103840444, LOC103844426, LOC103838077, LOC103853345, LOC103845307, LOC103840913, LOC103838719, LOC103848773, LOC103828885, LOC103847362, LOC103827799,
LOC103860826, LOC103860611, LOC103831113, LOC103834960, LOC103838212, LOC103852717, LOC103837961, LOC103833851, LOC103872571, LOC103840688, LOC103851924, LOC103836739, LOC103874907, TRNAK-UUU, LOC103872752, LOC103844997, LOC103837787, LOC103843589, LOC103855668, LOC103846569, LOC103862937, LOC103836137, LOC103832591, LOC103860875, LOC103838155,
LOC103874147, LOC103868959, LOC103837717, LOC103854633, LOC103859752, LOC103834156, LOC103835170, LOC103844756, LOC103837348, LOC103868169, LOC103874210, LOC103844332, LOC103870732, LOC103867629, LOC103864465, LOC103846943, LOC103871047, LOC103871542, LOC103858147, LOC103870442, LOC103849073, LOC103831978, LOC103854676, LOC103867114, LOC103870682,
LOC103847530, TRNAV-GAC, LOC103839029, LOC103864320, LOC103867755, LOC103853469, LOC103873726, LOC103860081, LOC103829530, LOC103836440, LOC103870468, LOC103872366, LOC103855867, LOC103870842, LOC103844297, LOC103853272, LOC103859101, LOC103855135, LOC103868951, LOC103832588, LOC103842304, LOC103863033, LOC103874666, LOC103853672, LOC103853238,
LOC103841157, LOC103853464, LOC103865589, LOC103836502, LOC103847980, LOC103845106, LOC103865630, LOC103849684, LOC103858107, LOC103834372, LOC103828158, LOC103858885, LOC103841899, LOC103839039, LOC103847317, LOC103831956, LOC103830504, LOC103863196, LOC103828592, LOC103832189, LOC103865552, LOC103875413, LOC103874025, LOC103852165, LOC103842559,
LOC103870016, LOC103848816, LOC103832530, LOC103843541, LOC103845384, LOC103827918, LOC103851268, LOC103863223, LOC103848162, LOC103845812, LOC103840802, LOC103829960, LOC103875290, LOC103850401, LOC103850073, LOC103840971, LOC103847286, LOC103868661, LOC103837399, LOC103837369, LOC103844161, LOC103846013, LOC103854435, LOC103873653, LOC103861632,
LOC103840632, LOC103843775, LOC103867708, LOC103837563, LOC103872129, LOC103827598, LOC103875454, LOC103846741, LOC103847690, LOC103849640, LOC103874680, LOC103849828, LOC103860154, LOC103860336, LOC103844198, LOC103864170, LOC103856312, LOC103860573, LOC103875220, LOC103839127, TRNAS-UGA, LOC103850680, LOC103842762, LOC103855829, LOC103842799,
LOC103829820, LOC103856556, LOC103831764, LOC103865724, LOC103873357, LOC103874337, LOC103840805, LOC103860642, LOC103827533, LOC103841232, LOC103842542, LOC103853986, LOC103849778, LOC103852783, LOC103852014, LOC103850804, LOC103831170, LOC103867058, LOC103850098, LOC103854661, LOC103836198, LOC103842129, LOC103858832, LOC103833282, LOC103848521,
LOC103828555, LOC103833187, LOC103870852, LOC103849229, LOC103845477, LOC103852360, LOC103839661, LOC103872221, LOC103861350, LOC103867839, LOC103828342, LOC103844675, LOC103836465, LOC103869293, LOC103861276, LOC103854266, LOC103875117, LOC103872846, LOC103854427, LOC103868285, LOC103852919, LOC103837937, LOC103866772, LOC103828902, LOC103842382,
LOC103861829, LOC103861949, LOC103837569, LOC103844776, LOC103844400, LOC103842098, LOC103850077, LOC103846728, LOC103841462, LOC103875134, LOC103848978, LOC103838881, LOC103837476, LOC103829545, LOC103854407, LOC103828137, LOC103863979, LOC103874901, LOC103830178, LOC103865855, LOC103829075, LOC103835147, LOC103864788, LOC103844620, LOC103866225,
LOC103870525, LOC103841160, LOC103837090, LOC103874134, TRNAS-CGA, LOC103833984, LOC103846463, LOC103866538, LOC103845257, LOC103837509, LOC103837704, LOC103834105, LOC103831530, LOC103846300, LOC103850956, LOC103831881, LOC103861051, LOC103873088, LOC103861569, LOC103865991, LOC103868237, LOC103875416, LOC103838854, LOC103860646, LOC103864014,
LOC103852711, LOC103828113, LOC103845248, LOC103829296, LOC103831181, LOC103873642, LOC103860392, LOC103869782, LOC103842223, LOC103842178, LOC103860465, LOC103842199, LOC103845892, LOC103841554, LOC103851741, LOC103829164, LOC103829119, LOC103855308, LOC103839026, LOC103855198, LOC103843765, LOC103854694, LOC103852278, LOC103860166, LOC103858979,
LOC103853549, LOC103856985, LOC103871367, LOC103842689, LOC103872195, LOC103849634, LOC103845166, LOC103861294, LOC103863668, LOC103837603, LOC103868307, LOC103846138, LOC103859846, LOC103873281, LOC103838043, LOC103841572, LOC103865728, LOC103839139, LOC103866365, LOC103873015, LOC103863629, LOC103847173, LOC103835971, LOC103867519, LOC103840487,
LOC103874059, LOC103872580, LOC103871991, LOC103855291, LOC103834865, TRNAN-GUU, LOC103844122, LOC103868491, LOC103847086, LOC103867948, LOC103872403, LOC103858052, LOC103874743, LOC103867329, LOC103827938, LOC103859409, LOC103874338, LOC103837662, LOC103874163, LOC103837540, LOC103833650, LOC103843598, LOC103847623, LOC103868138, LOC103838305,
LOC103854519, LOC103859688, LOC103861583, LOC103860458, LOC103850653, LOC103847102, LOC103874110, LOC103837963, LOC103861163, LOC103846753, LOC103860999, LOC103830141, LOC103851332, LOC103870633, LOC103853652, LOC103832884, LOC103833593, LOC103859721, LOC103835240, LOC103850516, LOC103868279, LOC103844582, LOC103865814, LOC103832768, LOC103847487,
LOC103842355, LOC103834142, LOC103866383, LOC103865128, LOC103840607, LOC103869084, LOC103831007, LOC103859022, LOC103845415, LOC103859570, LOC103834876, LOC103853548, LOC103859765, LOC103854078, LOC103874445, LOC103868364, LOC103870252, LOC103854922, LOC103856567, LOC103831784, LOC103846766, LOC103862730, LOC103871053, LOC103845480, LOC103867396,
LOC103839075, LOC103839639, LOC103855285, LOC103864263, LOC103852628, LOC103831810, LOC103858995, LOC103848423, LOC103849197, LOC103839021, LOC103833554, LOC103872609, LOC103856835, LOC103848271, LOC103838238, LOC103850843, LOC103846400, LOC103839644, LOC103835209, LOC103870063, LOC103830713, LOC103866043, LOC103848701, LOC103832242, LOC103841273,
LOC103856461, LOC103872287, LOC103842855, LOC103869598, LOC103840678, LOC103855458, LOC103829455, LOC103832250, LOC103849481, LOC103865226, LOC103868939, LOC103860822, LOC103845297, LOC103837597, LOC103871109, LOC103836441, LOC103855131, LOC103848074, LOC103834594, LOC103850349, LOC103830400, LOC103867155, LOC103855654, LOC103844556, LOC103864425,
LOC103831793, LOC103830448, LOC103857702, LOC103872985, LOC103832118, LOC103844240, LOC103833697, LOC103845855, LOC103851298, LOC103865151, LOC103836997, LOC103850296, LOC103856495, LOC103861570, LOC103868311, LOC103846270, LOC103866694, LOC103860407, LOC103865593, LOC103828797, LOC103849253, LOC103847168, LOC103835474, LOC103855280, LOC103838210,
LOC103831575, LOC103853757, LOC103874449, LOC103869669, LOC103875287, LOC103852377, LOC103868202, LOC103827958, LOC103828948, LOC103867581, LOC103856067, LOC103836552, LOC103860158, LOC103869852, LOC103841666, LOC103866783, LOC103871606, LOC103829430, LOC103858685, LOC103850466, LOC103829603, LOC103840525, LOC103869626, LOC103870264, LOC103870929,
LOC103863898, LOC103861755, LOC103830817, LOC103845224, LOC103843961, LOC103861480, LOC103838240, LOC103842358, LOC103870302, LOC103854989, LOC103873141, LOC103861160, LOC103875391, LOC103861630, LOC103875386, LOC103857201, LOC103843729, LOC103846906, LOC103841921, LOC103866990, LOC103847541, LOC103828817, LOC103854511, LOC103837016, LOC103837106,
LOC103875430, LOC103846289, LOC103842444, LOC103844064, LOC103840819, LOC103868753, LOC103838385, LOC103860178, LOC103840598, LOC103842040, LOC103875164, LOC103830344, LOC103874576, LOC103851069, LOC103839626, LOC103867103, LOC103868380, LOC103840171, LOC103836946, LOC103841194, LOC103873683, LOC103835101, LOC103868195, LOC103848478, LOC103839325,
LOC103831972, LOC103837186, LOC103848955, LOC103864238, LOC103862229, LOC103846520, LOC103845685, LOC103836259, LOC103864319, LOC103859830, LOC103852157, LOC103849971, LOC103845252, LOC103844138, LOC103841861, LOC103872808, LOC103874114, LOC103866950, LOC103862844, LOC103869756, LOC103852343, LOC103828558, LOC103840900, LOC103864585, LOC103861247,
LOC103847043, LOC103838684, LOC103830270, LOC103871351, LOC103835242, LOC103871805, LOC103829125, LOC103851434, LOC103834338, LOC103846694, LOC103872404, LOC103863195, LOC103843220, LOC103848108, LOC103874319, LOC103869918, LOC103866186, LOC103857467, LOC103839892, LOC103861469, LOC103855398, LOC103867720, LOC103835267, LOC103836703, LOC103830592,
LOC103855715, LOC103847170, LOC103865774, LOC103861504, LOC103861432, LOC103868471, LOC103842669, LOC103832928, LOC103867183, LOC103868849, LOC103861859, LOC103828034, LOC103831023, LOC103833011, LOC103869815, LOC103835288, LOC103845001, LOC103828838, LOC103863920, LOC103837445, LOC103829211, LOC103873407, LOC103851903, LOC103847182, LOC103870742,
LOC103832276, LOC103856377, LOC103831910, LOC103871357, LOC103868843, LOC103874144, LOC103829309, LOC103832807, LOC103870662, LOC103843958, LOC103842529, LOC103863592, LOC103873700, LOC103841501, LOC103858445, LOC103834101, LOC103860126, LOC103832165, LOC103850096, LOC103855651, LOC103837345, LOC103853300, LOC103855419, LOC103840181, LOC103865199,
LOC103828391, LOC103859478, LOC103843679, LOC103847325, LOC103873171, LOC103849483, LOC103842361, LOC103867333, LOC103852532, LOC103872921, LOC103827616, LOC103861412, LOC103843674, LOC103873416, LOC103832720, LOC103873710, LOC103837192, LOC103837117, LOC103843186, LOC103832216, LOC103843550, LOC103872785, LOC103855344, LOC103842508, LOC103831053,
LOC103841767, LOC103850729, LOC103846584, LOC103864356, LOC103829432, LOC103844465, LOC103854751, LOC103830728, LOC103856991, LOC103835171, LOC103865901, LOC103863858, LOC103871591, LOC103860247, LOC103853226, LOC103837897, LOC103855860, LOC103874809, LOC103867243, LOC103841628, LOC103852444, LOC103838449, LOC103828172, LOC103838502, LOC103855836,
LOC103846523, LOC103843783, LOC103838652, LOC103862295, LOC103848880, LOC103835256

Regulon: LOC103830650 targets
